Lipoprotein biosynthesis (N-acyl transfer) in Shewanella piezotolerans WP3

Class: Protein modification. Proteins placed by automatic annotation (unreviewed entries).

Member: apolipoprotein N-acyltransferase (EC 2.3.1.269). Genes: lnt (swp_3911, B8CSG0)
  N-terminal S-1,2-diacyl-sn-glyceryl-L-cysteinyl-[lipoprotein] + a glycerophospholipid = N-acyl-S-1,2-diacyl-sn-glyceryl-L-cysteinyl-[lipoprotein] + a 2-acyl-sn-glycero-3-phospholipid + H(+) [RHEA:48228]
